Heme biosynthesis in Leminorella richardii NCTC12151

Genome GCF_900478135.1 (Gammaproteobacteria); 12 of 14 orthologous groups present.

- GlnS, Glutamyl-tRNA synthetase (COG0008; EC 6.1.1.17): DQM29_RS04570 (WP_111739518.1, 295 aa), DQM29_RS05070 (WP_111741999.1, 471 aa), DQM29_RS10775 (WP_111740701.1, 556 aa)
  tRNA(Glu) + L-glutamate + ATP = L-glutamyl-tRNA(Glu) + AMP + diphosphate
- HemA, Glutamyl-tRNA reductase (COG0373; EC 1.2.1.70): DQM29_RS09920 (WP_111740545.1, 420 aa)
  (S)-4-amino-5-oxopentanoate + tRNA(Glu) + NADP(+) = L-glutamyl-tRNA(Glu) + NADPH + H(+)
- HemL, Glutamate-1-semialdehyde aminotransferase (COG0001; EC 5.4.3.8): DQM29_RS12520 (WP_111741004.1, 427 aa)
  (S)-4-amino-5-oxopentanoate = 5-aminolevulinate
- HemB, Delta-aminolevulinic acid dehydratase (porphobilinogen synthase) (COG0113; EC 4.2.1.24): DQM29_RS00980 (WP_111738896.1, 340 aa)
  2 5-aminolevulinate = porphobilinogen + 2 H2O + H(+)
- HemC, Porphobilinogen deaminase (COG0181; EC 2.5.1.61): DQM29_RS17275 (WP_111741820.1, 312 aa)
  4 porphobilinogen + H2O = hydroxymethylbilane + 4 NH4(+)
- HemD, Uroporphyrinogen-III synthase (COG1587; EC 4.2.1.75): DQM29_RS17280 (WP_111741821.1, 247 aa)
  hydroxymethylbilane = uroporphyrinogen III + H2O
- HemE, Uroporphyrinogen-III decarboxylase (COG0407; EC 4.1.1.37): DQM29_RS02060 (WP_111739075.1, 354 aa)
  uroporphyrinogen III + 4 H(+) = coproporphyrinogen III + 4 CO2
- HemN, Coproporphyrinogen III oxidase, SAM-dependent (COG0635; EC 1.3.98.3): DQM29_RS00185 (WP_111738754.1, 457 aa), DQM29_RS02530 (WP_111739159.1, 376 aa), DQM29_RS08595 (WP_111740299.1, 433 aa)
  coproporphyrinogen III + 2 S-adenosyl-L-methionine = protoporphyrinogen IX + 2 5'-deoxyadenosine + 2 L-methionine + 2 CO2
- FldA, Protoporphyrinogen IX dehydrogenase (menaquionone) (COG0716; EC 1.3.5.3): DQM29_RS02825 (WP_111739210.1, 172 aa), DQM29_RS03400 (WP_111739313.1, 149 aa), DQM29_RS10745 (WP_111740695.1, 171 aa), DQM29_RS17555 (WP_111741860.1, 154 aa)
  protoporphyrinogen IX + 3 a quinone = protoporphyrin IX + 3 a quinol
- HemY, Protoporphyrinogen IX oxidase (COG1232; EC 1.3.3.4): DQM29_RS05015 (WP_111739594.1, 420 aa)
  protoporphyrinogen IX + 3 O2 = protoporphyrin IX + 3 H2O2
- HemH, Protoheme ferro-lyase (ferrochelatase) (COG0276; EC 4.99.1.1): DQM29_RS05815 (WP_111742010.1, 320 aa)
- CysG2, Siroheme synthase (precorrin-2 oxidase/ferrochelatase domain) (COG1648; EC 1.3.1.76): DQM29_RS05935 (WP_111739790.1, 474 aa)
  precorrin-2 + NAD(+) = sirohydrochlorin + NADH + 2 H(+)
Not found in this genome: HemF (COG0408), HemJ (COG1981)
